# Novobiocin biosynthesis - Flavobacterium adiutor
KEGG pathway fadi00401
Organism: Flavobacterium adiutor (Prokaryotes > Bacteria > Bacteroidota > Flavobacterium)
The steps and any description are KEGG's general ones. This genome's genes are matched to them by orthology.
Only part of this genome's gene assignments is listed here.
Class: Metabolism > Biosynthesis of other secondary metabolites

[Reactions]
  L-Tyrosine <=> 3-(4-Hydroxyphenyl)pyruvate. L-Tyrosine + 2-Oxoglutarate <=> 3-(4-Hydroxyphenyl)pyruvate + L-Glutamate (R00734, EC 2.6.1.9). Catalysed by histidinol-phosphate aminotransferase: hisC (ACNC7R_13595).
